L-proline degradation into L-glutamate in Rhodanobacter lindaniclasticus

Class: Amino-acid degradation. Proteins placed by automatic annotation (unreviewed entries).

Sub-pathway: L-glutamate from L-proline
Step 2 of 2: L-glutamate gamma-semialdehyde dehydrogenase (EC 1.2.1.88); proline dehydrogenase (EC 1.5.5.2). Genes: B1991_11880 (A0A4S3KE25)
  L-glutamate 5-semialdehyde + NAD(+) + H2O = L-glutamate + NADH + 2 H(+) [RHEA:30235]
  L-proline + a quinone = (S)-1-pyrroline-5-carboxylate + a quinol + H(+) [RHEA:23784]
